RNA processing > messenger ribonucleoparticle (mRNP) export > TREX/THO mRNP trafficking complex > THO subcomplex > component THOC6
Populus trichocarpa, MapMan bin assignment (PLAZA 5.0)

Identifier: 16.10.1.1.5
Parent bin: RNA processing > messenger ribonucleoparticle (mRNP) export > TREX/THO mRNP trafficking complex > THO subcomplex

Genes assigned to this bin (1):
- LOC18101254 (THO complex subunit 6)
